One subsystem of pAo_NRRL_35890 (panAsp-GEM), a genome-scale metabolic model of Aspergillus oryzae: 16 reactions and 21 genes.

reaction | equation | compartment | EC | gene rule | PMID
D-Sorbitol dehydrogenase (acceptor) | NADH + L-sorbose → NAD(+) + D-sorbitol | cytoplasm | 1.1.99.21 | cluster_6140 | -
Mannitol-1-phosphate dehydrogenase | D-mannitol 1-phosphate + NAD(+) ⇌ beta-D-fructofuranose 6-phosphate + NADH | cytoplasm | 1.1.1.17 | cluster_10915 | -
Mannose-6-phosphate isomerase | D-mannose 6-phosphate ⇌ beta-D-fructofuranose 6-phosphate | cytoplasm | 5.3.1.8 | cluster_3802 or cluster_5287 or cluster_6166 | -
6-phosphofructo-2-kinase | ATP + beta-D-fructofuranose 6-phosphate → ADP + D-fructose 2,6-bisphosphate | cytoplasm | 2.7.1.105 | cluster_2804 or cluster_916 | -
Fructose-2,6-bisphosphatase | D-fructose 2,6-bisphosphate + H2O → beta-D-fructofuranose 6-phosphate + phosphate | cytoplasm | 3.1.3.46 | cluster_143 | -
D-mannonate oxidoreductase | D-mannitol + NAD(+) ⇌ D-fructose + NADH | cytoplasm | 1.1.1.67 | cluster_8201 | -
Hexokinase | ATP + D-fructose → ADP + beta-D-fructofuranose 6-phosphate | cytoplasm | 2.7.1.1 | cluster_2990 or cluster_3368 or cluster_3971 or cluster_5714 or cluster_7071 | -
Sorbitol dehydrogenase | NAD(+) + D-sorbitol → D-fructose + NADH | cytoplasm | 1.1.1.14 | cluster_1823 or cluster_5806 | -
Mannitol-1-phosphatase | H2O + D-mannitol 1-phosphate → D-mannitol + phosphate | cytoplasm | 3.1.3.22 | - | -
Phosphomannomutase | D-mannose 1-phosphate ⇌ D-mannose 6-phosphate | cytoplasm | 5.4.2.8 | cluster_9792 | -
Mannose-1-phosphate guanylyltransferase | GTP + D-mannose 1-phosphate → GDP-mannose + diphosphate | cytoplasm | 2.7.7.13 | cluster_8828 | -
GDP-mannose pyrophosphorylase | GDP + D-mannose 1-phosphate ⇌ GDP-mannose + phosphate | cytoplasm | 2.7.7.22 | cluster_1637 | -
UDP-glucose glycoprotein glucosyltransferase | GDP-mannose → GDP + mannans | cytoplasm | 2.4.1.- | cluster_767 | -
UDP-glucose glycoprotein glucosyltransferase | GDP-mannose → 1,4-beta-D-mannan + GDP | cytoplasm | 2.4.1.- | cluster_767 | -
Endo-1,4-beta-mannosidase | 1,4-beta-D-mannan → D-mannose | cytoplasm | 3.2.1.78 | cluster_6104 | -
Hexokinase | ATP + D-mannose → ADP + D-mannose 6-phosphate | cytoplasm | 2.7.1.1 | cluster_2990 or cluster_3368 or cluster_3971 or cluster_5714 or cluster_7071 | -

Genes: cluster_6140, cluster_3802, cluster_5287, cluster_6166, cluster_2990, cluster_3368, cluster_3971, cluster_5714, cluster_7071, cluster_10915, cluster_8201, cluster_2804, cluster_916, cluster_143, cluster_9792, cluster_8828, cluster_1637, cluster_767, cluster_1823, cluster_5806, cluster_6104

Subsystem: Mannose/Mannitol, Fructose and Sorbose/Sorbitol metabolism